L-arginine biosynthesis in Rhizobium terricola

Class: Amino-acid biosynthesis. Proteins placed by automatic annotation (unreviewed entries).

Sub-pathway: N(2)-acetyl-L-ornithine from L-glutamate
Step 1 of 4: amino-acid N-acetyltransferase (EC 2.3.1.1); glutamate N-acetyltransferase (EC 2.3.1.35). Genes: argJ (HHL25_17500, A0A7Y0FXG9)
  L-glutamate + acetyl-CoA = N-acetyl-L-glutamate + CoA + H(+) [RHEA:24292]
  N(2)-acetyl-L-ornithine + L-glutamate = N-acetyl-L-glutamate + L-ornithine [RHEA:15349]
Step 2 of 4: acetylglutamate kinase (EC 2.7.2.8). Genes: argB (HHL25_13010, A0A7Y0FWW2)
  N-acetyl-L-glutamate + ATP = N-acetyl-L-glutamyl 5-phosphate + ADP [RHEA:14629]
Step 3 of 4: N-acetyl-gamma-glutamyl-phosphate reductase (EC 1.2.1.38). Genes: argC (HHL25_08005, A0A7Y0AV42)
  N-acetyl-L-glutamate 5-semialdehyde + phosphate + NADP(+) = N-acetyl-L-glutamyl 5-phosphate + NADPH + H(+) [RHEA:21588]
Step 4 of 4: acetylornithine transaminase (EC 2.6.1.11). Genes: argD (HHL25_12700, A0A7Y0FWK5)
  N(2)-acetyl-L-ornithine + 2-oxoglutarate = N-acetyl-L-glutamate 5-semialdehyde + L-glutamate [RHEA:18049]

Sub-pathway: carbamoyl phosphate from bicarbonate
Step 1 of 1: carbamoyl-phosphate synthase (glutamine-hydrolyzing) (EC 6.3.5.5). Genes: carA (HHL25_02790, A0A7Y0AT79)
  hydrogencarbonate + L-glutamine + 2 ATP + H2O = carbamoyl phosphate + L-glutamate + 2 ADP + phosphate + 2 H(+) [RHEA:18633]
  L-glutamine + H2O = L-glutamate + NH4(+) [RHEA:15889]
Step 1 of 1: carbamoyl-phosphate synthase (glutamine-hydrolyzing) (EC 6.3.5.5); carbamoyl-phosphate synthase (ammonia) (EC 6.3.4.16). Genes: carB (HHL25_02750, A0A7Y0AT82)
  hydrogencarbonate + L-glutamine + 2 ATP + H2O = carbamoyl phosphate + L-glutamate + 2 ADP + phosphate + 2 H(+) [RHEA:18633]
  hydrogencarbonate + NH4(+) + 2 ATP = carbamoyl phosphate + 2 ADP + phosphate + 2 H(+) [RHEA:18029]

Sub-pathway: L-arginine from L-ornithine and carbamoyl phosphate
Step 2 of 3: argininosuccinate synthase (EC 6.3.4.5). Genes: argG (HHL25_16730, A0A7Y0FWQ8)
  L-citrulline + L-aspartate + ATP = 2-(N(omega)-L-arginino)succinate + AMP + diphosphate + H(+) [RHEA:10932]
Step 3 of 3: argininosuccinate lyase (EC 4.3.2.1). Genes: argH (HHL25_17365, A0A7Y0AYL7)
  2-(N(omega)-L-arginino)succinate = fumarate + L-arginine [RHEA:24020]
